5-methoxycarbonylmethyl-2-thiouridine-tRNA biosynthesis in Aspergillus felis

Class: tRNA modification. Proteins placed by automatic annotation (unreviewed entries).

Member: molybdopterin-synthase adenylyltransferase (EC 2.7.7.80); molybdopterin synthase sulfurtransferase (EC 2.8.1.11). Genes: uba4 (CNMCM7691_002766, A0A8H6R3H8)
  [molybdopterin-synthase sulfur-carrier protein]-C-terminal Gly-Gly + ATP + H(+) = [molybdopterin-synthase sulfur-carrier protein]-C-terminal Gly-Gly-AMP + diphosphate [RHEA:43616]
  [molybdopterin-synthase sulfur-carrier protein]-C-terminal Gly-Gly-AMP + S-sulfanyl-L-cysteinyl-[cysteine desulfurase] + AH2 = [molybdopterin-synthase sulfur-carrier protein]-C-terminal-Gly-aminoethanethioate + L-cysteinyl-[cysteine desulfurase] + A + AMP + 2 H(+) [RHEA:48612]
Member: tRNA carboxymethyluridine synthase (EC 2.3.1.311). Genes: CNMCM7691_006983 (A0A8H6Q5X7)
  uridine(34) in tRNA + acetyl-CoA + S-adenosyl-L-methionine + H2O = 5-(carboxymethyl)uridine(34) in tRNA + 5'-deoxyadenosine + L-methionine + CoA + 2 H(+) [RHEA:61020]
Other members. Genes: CNMCM7691_002442 (A0A8H6PIX2), CNMCM7691_003760 (A0A8H6PQ03), NCS2 (CNMCM7691_000904, A0A8H6PWV1), CNMCM7691_007658 (A0A8H6QVP9), CNMCM7691_008828 (A0A8H6QVT2), CNMCM7691_005407 (A0A8H6UKB2), NCS6 (CNMCM7691_006092, A0A8H6UNP0)
